Organism: Mycolicibacterium peregrinum. Proteins placed by automatic annotation (unreviewed entries).

Member: ethanolamine ammonia-lyase (EC 4.3.1.7). Genes: eutC (EJD98_04725, A0A4Z0HRJ1), eutB (EJD98_04720, A0A4Z0HUD1)
  ethanolamine = acetaldehyde + NH4(+) [RHEA:15313]

Pathway: ethanolamine degradation (amine and polyamine degradation) in Mycolicibacterium peregrinum.
